Organism: Limosilactobacillus panis DSM 6035. Proteins placed by automatic annotation (unreviewed entries).

Sub-pathway: UMP from uracil
Step 1 of 1: uracil phosphoribosyltransferase (EC 2.4.2.9). Genes: upp (FD32_GL000573, A0A0R1X8A7)
  UMP + diphosphate = 5-phospho-alpha-D-ribose 1-diphosphate + uracil [RHEA:13017]

Sub-pathway: UMP from uridine
Step 1 of 1: uridine/cytidine kinase (EC 2.7.1.48). Genes: udk (FD32_GL001218, A0A0R1XBS8)
  uridine + ATP = UMP + ADP + H(+) [RHEA:16825]
  cytidine + ATP = CMP + ADP + H(+) [RHEA:24674]

Pathway: UMP biosynthesis via salvage pathway (pyrimidine metabolism) in Limosilactobacillus panis DSM 6035.
